Gut microbiome atlas model msp_0068: Vitamin B6 metabolism
Organism: [Eubacterium] rectale (metagenomic species pangenome msp_0068)
8 reactions.
The model file names no subsystems; reactions are grouped by the subsystem or pathway that their identifiers have in BiGG, VMH, KEGG or MetaCyc, so a group may be only a fragment of its pathway.

1. ATP:pyridoxal 5'-phosphotransferase, EC 2.7.1.35
   ATP + Pyridoxal -> ADP + Pyridoxal phosphate  (cytosol)

2. ATP:pyridoxal 5'-phosphotransferase, EC 2.7.1.35
   ATP + Pyridoxol -> ADP + Pyridoxine phosphate  (cytosol)

3. ATP:pyridoxal 5'-phosphotransferase, EC 2.7.1.35
   ATP + PM -> ADP + Pyridoxamine phosphate  (cytosol)

4. 4-phospho-D-erythronate:NAD+ 2-oxidoreductase, EC 1.1.1.290
   NAD + 4-Phosphoerythronate <-> NADH + H+ + 2-Oxo-3-hydroxy-4-phosphobutanoate  (cytosol)

5. O-Phospho-4-hydroxy-L-threonine:2-oxoglutarate aminotransferase, EC 2.6.1.52
   2-Oxoglutarate + 4-(Phosphonooxy)-threonine <-> L-Glutamate + 2-Oxo-3-hydroxy-4-phosphobutanoate  (cytosol)

6. O-Phospho-4-hydroxy-L-threonine phospho-lyase (adding water), EC 4.2.3.1
   H2O + 4-(Phosphonooxy)-threonine -> Phosphate + H+ + 4-Hydroxy-L-threonine  (cytosol)

7. NAD-dependent threonine 4-phosphate dehydrogenase, EC 1.1.1.262
   NAD + 4-(Phosphonooxy)-threonine <-> NADH + H+ + 2-Amino-3-oxo-4-phosphonooxybutyrate  (cytosol)

8. rxn05116
   H+ + 2-Amino-3-oxo-4-phosphonooxybutyrate -> CO2 + 3-Amino-2-oxopropyl phosphate  (cytosol)